Cell wall organisation > pectin > rhamnogalacturonan II > biosynthesis > 1,3-alpha-D-xylosyltransferase
Triticum aestivum, MapMan bin assignment (PLAZA 5.0)

Identifier: 21.3.3.1.1
Parent bin: Cell wall organisation > pectin > rhamnogalacturonan II > biosynthesis

Genes assigned to this bin (3):
- LOC123054182 (uncharacterized LOC123054182)
- LOC123130911 (UDP-D-xylose:L-fucose alpha-1,3-D-xylosyltransferase MGP4)
- TraesCS1D03G0587700
